Lipid metabolism > lipid degradation > phospholipase activities > phospholipase A2 activities > phospholipase A2 (pPLA2-II)
Brachypodium distachyon, MapMan bin assignment (PLAZA 5.0)

Identifier: 5.7.2.2.3
Parent bin: Lipid metabolism > lipid degradation > phospholipase activities > phospholipase A2 activities

Genes assigned to this bin (12):
LOC100833433, LOC100836043, LOC100830384, LOC100837802, LOC100837499, LOC100831468, LOC100830869, LOC100831142, Bradi1g27430, LOC100830345, LOC100834245, LOC100833932
